# Redox homeostasis > controlled reactive oxygen generation > xanthine dehydrogenase

Organism: Aquilegia oxysepala
Source: MapMan bin assignment (PLAZA 5.0)

Genes assigned to this bin (1):
- Aqoxy1G00274

Identifier: 10.1.2
Parent bin: Redox homeostasis > controlled reactive oxygen generation
